Organism: Olea europaea
Source: MapMan bin assignment (PLAZA 5.0)

Genes assigned to this bin (15):
Oeu043159.1, Oeu011902.1, Oeu038721.1, Oeu026741.1, Oeu002511.1, Oeu019273.1, Oeu059720.1, Oeu038452.1, Oeu030667.1, Oeu062671.1, Oeu047572.1, Oeu051646.1, Oeu004342.1, Oeu061135.1, Oeu063375.1

MapMan bin: Vesicle trafficking > post-Golgi trafficking > vesicle tethering > RAB-GTPase membrane association > RAB-GDI displacement factor (GDF) activities > B-G-class Rab-GDF protein
Identifier: 22.3.4.4.3.2
Parent bin: Vesicle trafficking > post-Golgi trafficking > vesicle tethering > RAB-GTPase membrane association > RAB-GDI displacement factor (GDF) activities
